Pathway: Tyrosine metabolism - Fluviispira sanaruensis
KEGG pathway sbf00350
Organism: Fluviispira sanaruensis (Prokaryotes > Bacteria > Bdellovibrionota > Fluviispira)
Derived from the reference map by orthology, which does not show that the pathway is active here.
Class: Metabolism > Amino acid metabolism

## Tyrosine degradation, tyrosine => homogentisate (module M00044, partly present)
Step 1: L-Tyrosine <=> 3-(4-Hydroxyphenyl)pyruvate. L-Tyrosine + 2-Oxoglutarate <=> 3-(4-Hydroxyphenyl)pyruvate + L-Glutamate (R00734, EC 2.6.1.1, 2.6.1.9). Catalysed by aspartate aminotransferase: JCM31447_07590; histidinol-phosphate aminotransferase: JCM31447_21130; aspartate aminotransferase: JCM31447_20410.
Step 2: 3-(4-Hydroxyphenyl)pyruvate => Homogentisate. 3-(4-Hydroxyphenyl)pyruvate + Oxygen <=> Homogentisate + CO2 (R02521, EC 1.13.11.27). Catalysed by 4-hydroxyphenylpyruvate dioxygenase: JCM31447_30750.
Step 3: Homogentisate => 4-Maleylacetoacetate. Homogentisate + Oxygen <=> 4-Maleylacetoacetate (R02519, EC 1.13.11.5). Catalysed by homogentisate 1,2-dioxygenase: JCM31447_26570.
Step 4: 4-Maleylacetoacetate => 4-Fumarylacetoacetate. Reaction R03181. No gene is listed for this step.
Step 5: 4-Fumarylacetoacetate => Acetoacetate + Fumarate. Acetoacetate + Fumarate <=> 4-Fumarylacetoacetate + H2O (R01364, EC 3.7.1.2). Catalysed by fumarylacetoacetase: JCM31447_26840.

## Further reactions
  3,4-Dihydroxy-L-phenylalanine => Dopamine. 3,4-Dihydroxy-L-phenylalanine <=> Dopamine + CO2 (R02080, EC 4.1.1.28). Catalysed by aromatic-L-amino-acid/L-tryptophan decarboxylase: JCM31447_25920.
  L-Tyrosine => Tyramine. L-Tyrosine <=> Tyramine + CO2 (R00736, EC 4.1.1.28). Catalysed by aromatic-L-amino-acid/L-tryptophan decarboxylase: JCM31447_25920.
